Organism: Flavobacterium supellecticarium. Proteins placed by automatic annotation (unreviewed entries).

Sub-pathway: spermidine from putrescine
Step 1 of 1: spermidine synthase (EC 2.5.1.16). Genes: speE (E6C50_14775, A0A4S3ZSJ0)
  S-adenosyl 3-(methylsulfanyl)propylamine + putrescine = S-methyl-5'-thioadenosine + spermidine + H(+) [RHEA:12721]

Pathway: spermidine biosynthesis (amine and polyamine biosynthesis) in Flavobacterium supellecticarium.
